Organism: Citrus clementina
Source: PlantRegMap (part 4 of 6)
Method: promoter scan with the factor's binding motif, no further support

Genes with the motif in their promoter, continued:
Ciclev10030088m.g, Ciclev10018746m.g, Ciclev10025490m.g, Ciclev10000720m.g, Ciclev10018741m.g, Ciclev10004338m.g, Ciclev10031126m.g, Ciclev10025926m.g, Ciclev10001096m.g, Ciclev10017660m.g, Ciclev10030555m.g, Ciclev10017583m.g, Ciclev10033254m.g, Ciclev10015871m.g, Ciclev10021655m.g, Ciclev10013282m.g, Ciclev10015465m.g, Ciclev10033697m.g, Ciclev10029943m.g, Ciclev10011836m.g, Ciclev10018843m.g, Ciclev10000918m.g, Ciclev10014884m.g, Ciclev10027636m.g, Ciclev10019622m.g,
Ciclev10003955m.g, Ciclev10032081m.g, Ciclev10004728m.g, Ciclev10006087m.g, Ciclev10031714m.g, Ciclev10000183m.g, Ciclev10027940m.g, Ciclev10000621m.g, Ciclev10033616m.g, Ciclev10001862m.g, Ciclev10003375m.g, Ciclev10022140m.g, Ciclev10011940m.g, Ciclev10014935m.g, Ciclev10015618m.g, Ciclev10010374m.g, Ciclev10027818m.g, Ciclev10001938m.g, Ciclev10029614m.g, Ciclev10031162m.g, Ciclev10009394m.g, Ciclev10024508m.g, Ciclev10017163m.g, Ciclev10011588m.g, Ciclev10020275m.g,
Ciclev10015288m.g, Ciclev10031848m.g, Ciclev10008657m.g, Ciclev10031607m.g, Ciclev10033696m.g, Ciclev10009768m.g, Ciclev10013507m.g, Ciclev10003618m.g, Ciclev10020998m.g, Ciclev10023790m.g, Ciclev10025268m.g, Ciclev10000014m.g, Ciclev10018256m.g, Ciclev10008891m.g, Ciclev10031605m.g, Ciclev10031821m.g, Ciclev10010262m.g, Ciclev10004776m.g, Ciclev10032786m.g, Ciclev10004635m.g, Ciclev10011717m.g, Ciclev10025301m.g, Ciclev10011950m.g, Ciclev10016267m.g, Ciclev10012934m.g,
Ciclev10017949m.g, Ciclev10007562m.g, Ciclev10002730m.g, Ciclev10026814m.g, Ciclev10028879m.g, Ciclev10018701m.g, Ciclev10011133m.g, Ciclev10033075m.g, Ciclev10027180m.g, Ciclev10033798m.g, Ciclev10017954m.g, Ciclev10012347m.g, Ciclev10003696m.g, Ciclev10031020m.g, Ciclev10025659m.g, Ciclev10025925m.g, Ciclev10022430m.g, Ciclev10024120m.g, Ciclev10032670m.g, Ciclev10020119m.g, Ciclev10025470m.g, Ciclev10009690m.g, Ciclev10030282m.g, Ciclev10004082m.g, Ciclev10033720m.g,
Ciclev10014589m.g, Ciclev10017797m.g, Ciclev10016357m.g, Ciclev10002610m.g, Ciclev10026060m.g, Ciclev10009991m.g, Ciclev10001116m.g, Ciclev10012512m.g, Ciclev10033177m.g, Ciclev10030471m.g, Ciclev10002129m.g, Ciclev10015558m.g, Ciclev10024977m.g, Ciclev10009897m.g, Ciclev10033831m.g, Ciclev10019226m.g, Ciclev10017917m.g, Ciclev10019208m.g, Ciclev10001212m.g, Ciclev10003878m.g, Ciclev10022870m.g, Ciclev10024921m.g, Ciclev10019982m.g, Ciclev10008009m.g, Ciclev10015964m.g,
Ciclev10031282m.g, Ciclev10028681m.g, Ciclev10016668m.g, Ciclev10011738m.g, Ciclev10003713m.g, Ciclev10001713m.g, Ciclev10020723m.g, Ciclev10000066m.g, Ciclev10014600m.g, Ciclev10020074m.g, Ciclev10004584m.g, Ciclev10031658m.g, Ciclev10027183m.g, Ciclev10026551m.g, Ciclev10001639m.g, Ciclev10021842m.g, Ciclev10032685m.g, Ciclev10032620m.g, Ciclev10031478m.g, Ciclev10016094m.g, Ciclev10024670m.g, Ciclev10021179m.g, Ciclev10004269m.g, Ciclev10008832m.g, Ciclev10012558m.g,
Ciclev10010503m.g, Ciclev10017689m.g, Ciclev10004255m.g, Ciclev10021575m.g, Ciclev10019402m.g, Ciclev10007230m.g, Ciclev10030106m.g, Ciclev10010494m.g, Ciclev10018803m.g, Ciclev10004094m.g, Ciclev10013663m.g, Ciclev10015747m.g, Ciclev10023287m.g, Ciclev10033954m.g, Ciclev10017098m.g, Ciclev10014053m.g, Ciclev10008382m.g, Ciclev10012378m.g, Ciclev10021249m.g, Ciclev10033823m.g, Ciclev10012210m.g, Ciclev10020229m.g, Ciclev10019361m.g, Ciclev10027326m.g, Ciclev10012982m.g,
Ciclev10012072m.g, Ciclev10020814m.g, Ciclev10000733m.g, Ciclev10015057m.g, Ciclev10019319m.g, Ciclev10014079m.g, Ciclev10014962m.g, Ciclev10025197m.g, Ciclev10007795m.g, Ciclev10029856m.g, Ciclev10003155m.g, Ciclev10025251m.g, Ciclev10005647m.g, Ciclev10010934m.g, Ciclev10000558m.g, Ciclev10013394m.g, Ciclev10000454m.g, Ciclev10008821m.g, Ciclev10032215m.g, Ciclev10022355m.g, Ciclev10021462m.g, Ciclev10004133m.g, Ciclev10002337m.g, Ciclev10023754m.g, Ciclev10031372m.g,
Ciclev10030972m.g, Ciclev10005215m.g, Ciclev10027325m.g, Ciclev10016247m.g, Ciclev10003737m.g, Ciclev10026746m.g, Ciclev10003631m.g, Ciclev10020375m.g, Ciclev10028090m.g, Ciclev10001852m.g, Ciclev10024953m.g, Ciclev10022077m.g, Ciclev10022438m.g, Ciclev10033535m.g, Ciclev10020663m.g, Ciclev10020342m.g, Ciclev10002618m.g, Ciclev10014649m.g, Ciclev10030253m.g, Ciclev10021969m.g, Ciclev10003715m.g, Ciclev10026500m.g, Ciclev10013467m.g, Ciclev10028273m.g, Ciclev10027574m.g,
Ciclev10017851m.g, Ciclev10011875m.g, Ciclev10003425m.g, Ciclev10032968m.g, Ciclev10031193m.g, Ciclev10012845m.g, Ciclev10028203m.g, Ciclev10024803m.g, Ciclev10009090m.g, Ciclev10016067m.g, Ciclev10010747m.g, Ciclev10024496m.g, Ciclev10026249m.g, Ciclev10019710m.g, Ciclev10024474m.g, Ciclev10007124m.g, Ciclev10028054m.g, Ciclev10019089m.g, Ciclev10011350m.g, Ciclev10004250m.g, Ciclev10009956m.g, Ciclev10006704m.g, Ciclev10000333m.g, Ciclev10002350m.g, Ciclev10024796m.g,
Ciclev10004385m.g, Ciclev10016980m.g, Ciclev10029398m.g, Ciclev10024471m.g, Ciclev10031326m.g, Ciclev10030727m.g, Ciclev10001336m.g, Ciclev10016010m.g, Ciclev10000192m.g, Ciclev10015698m.g, Ciclev10026664m.g, Ciclev10028595m.g, Ciclev10013991m.g, Ciclev10014100m.g, Ciclev10027428m.g, Ciclev10027175m.g, Ciclev10021265m.g, Ciclev10013692m.g, Ciclev10033227m.g, Ciclev10019364m.g, Ciclev10001851m.g, Ciclev10014314m.g, Ciclev10011917m.g, Ciclev10027573m.g, Ciclev10026298m.g,
Ciclev10019030m.g, Ciclev10022934m.g, Ciclev10022546m.g, Ciclev10030327m.g, Ciclev10013047m.g, Ciclev10003065m.g, Ciclev10011566m.g, Ciclev10004977m.g, Ciclev10026641m.g, Ciclev10008466m.g, Ciclev10018161m.g, Ciclev10014855m.g, Ciclev10011960m.g, Ciclev10013767m.g, Ciclev10012794m.g, Ciclev10027924m.g, Ciclev10013378m.g, Ciclev10003702m.g, Ciclev10006032m.g, Ciclev10031426m.g, Ciclev10014293m.g, Ciclev10014496m.g, Ciclev10002430m.g, Ciclev10014082m.g, Ciclev10002083m.g,
Ciclev10031709m.g, Ciclev10004648m.g, Ciclev10014837m.g, Ciclev10017272m.g, Ciclev10019359m.g, Ciclev10027853m.g, Ciclev10025300m.g, Ciclev10018883m.g, Ciclev10003959m.g, Ciclev10019949m.g, Ciclev10033261m.g, Ciclev10022799m.g, Ciclev10017631m.g, Ciclev10024373m.g, Ciclev10029439m.g, Ciclev10016609m.g, Ciclev10007455m.g, Ciclev10001250m.g, Ciclev10024635m.g, Ciclev10006870m.g, Ciclev10031354m.g, Ciclev10028057m.g, Ciclev10008858m.g, Ciclev10029469m.g, Ciclev10014898m.g,
Ciclev10025712m.g, Ciclev10031052m.g, Ciclev10008121m.g, Ciclev10033236m.g, Ciclev10031097m.g, Ciclev10013209m.g, Ciclev10027660m.g, Ciclev10008215m.g, Ciclev10028001m.g, Ciclev10028634m.g, Ciclev10031344m.g, Ciclev10015142m.g, Ciclev10032986m.g, Ciclev10021015m.g, Ciclev10028389m.g, Ciclev10015198m.g, Ciclev10009050m.g, Ciclev10018801m.g, Ciclev10014189m.g, Ciclev10031235m.g, Ciclev10033145m.g, Ciclev10000608m.g, Ciclev10006762m.g, Ciclev10005366m.g, Ciclev10033657m.g,
Ciclev10031182m.g, Ciclev10025723m.g, Ciclev10001558m.g, Ciclev10009304m.g, Ciclev10022952m.g, Ciclev10007085m.g, Ciclev10005062m.g, Ciclev10020963m.g, Ciclev10032800m.g, Ciclev10021913m.g, Ciclev10000190m.g, Ciclev10017519m.g, Ciclev10027825m.g, Ciclev10026885m.g, Ciclev10033592m.g, Ciclev10026307m.g, Ciclev10024335m.g, Ciclev10016426m.g, Ciclev10026250m.g, Ciclev10022908m.g, Ciclev10024463m.g, Ciclev10016674m.g, Ciclev10005024m.g, Ciclev10029750m.g, Ciclev10010750m.g,
Ciclev10009629m.g, Ciclev10016953m.g, Ciclev10026945m.g, Ciclev10013417m.g, Ciclev10010810m.g, Ciclev10028147m.g, Ciclev10007098m.g, Ciclev10026431m.g, Ciclev10033641m.g, Ciclev10008109m.g, Ciclev10010396m.g, Ciclev10016351m.g, Ciclev10010097m.g, Ciclev10021831m.g, Ciclev10016868m.g, Ciclev10000119m.g, Ciclev10017580m.g, Ciclev10006202m.g, Ciclev10019301m.g, Ciclev10032822m.g, Ciclev10031892m.g, Ciclev10015206m.g, Ciclev10029291m.g, Ciclev10030319m.g, Ciclev10000065m.g,
Ciclev10024772m.g, Ciclev10014719m.g, Ciclev10021459m.g, Ciclev10015516m.g, Ciclev10027779m.g, Ciclev10026481m.g, Ciclev10015439m.g, Ciclev10000024m.g, Ciclev10010297m.g, Ciclev10025117m.g, Ciclev10015317m.g, Ciclev10000117m.g, Ciclev10033761m.g, Ciclev10018007m.g, Ciclev10010216m.g, Ciclev10019186m.g, Ciclev10021129m.g, Ciclev10011348m.g, Ciclev10023632m.g, Ciclev10032936m.g, Ciclev10020003m.g, Ciclev10024190m.g, Ciclev10022989m.g, Ciclev10016529m.g, Ciclev10025395m.g,
Ciclev10031011m.g, Ciclev10021283m.g, Ciclev10002687m.g, Ciclev10019478m.g, Ciclev10027504m.g, Ciclev10018892m.g, Ciclev10010540m.g, Ciclev10027109m.g, Ciclev10009431m.g, Ciclev10009779m.g, Ciclev10023517m.g, Ciclev10028448m.g, Ciclev10007378m.g, Ciclev10014993m.g, Ciclev10017571m.g, Ciclev10007354m.g, Ciclev10000322m.g, Ciclev10019532m.g, Ciclev10031116m.g, Ciclev10028994m.g, Ciclev10012381m.g, Ciclev10009877m.g, Ciclev10023737m.g, Ciclev10028164m.g, Ciclev10019275m.g,
Ciclev10004986m.g, Ciclev10004707m.g, Ciclev10018812m.g, Ciclev10028494m.g, Ciclev10024453m.g, Ciclev10008383m.g, Ciclev10022088m.g, Ciclev10020050m.g, Ciclev10024742m.g, Ciclev10015448m.g, Ciclev10032300m.g, Ciclev10003691m.g, Ciclev10008783m.g, Ciclev10017892m.g, Ciclev10025338m.g, Ciclev10019281m.g, Ciclev10033606m.g, Ciclev10033658m.g, Ciclev10006960m.g, Ciclev10022215m.g, Ciclev10006691m.g, Ciclev10017421m.g, Ciclev10005422m.g, Ciclev10034010m.g, Ciclev10024416m.g,
Ciclev10000062m.g, Ciclev10006477m.g, Ciclev10032468m.g, Ciclev10004245m.g, Ciclev10025016m.g, Ciclev10023164m.g, Ciclev10008814m.g, Ciclev10025045m.g, Ciclev10004055m.g, Ciclev10004027m.g, Ciclev10009643m.g, Ciclev10012327m.g, Ciclev10033562m.g, Ciclev10021728m.g, Ciclev10026527m.g, Ciclev10024737m.g, Ciclev10017550m.g, Ciclev10018112m.g, Ciclev10012584m.g, Ciclev10030433m.g, Ciclev10027728m.g, Ciclev10022324m.g, Ciclev10024360m.g, Ciclev10033384m.g, Ciclev10014137m.g,
Ciclev10023463m.g, Ciclev10024879m.g, Ciclev10030825m.g, Ciclev10024276m.g, Ciclev10033035m.g, Ciclev10019808m.g, Ciclev10022444m.g, Ciclev10019633m.g, Ciclev10000069m.g, Ciclev10031549m.g, Ciclev10018876m.g, Ciclev10005243m.g, Ciclev10027560m.g, Ciclev10025693m.g, Ciclev10033435m.g, Ciclev10021755m.g, Ciclev10004066m.g, Ciclev10010668m.g, Ciclev10017356m.g, Ciclev10009098m.g, Ciclev10010305m.g, Ciclev10014520m.g, Ciclev10031858m.g, Ciclev10004207m.g, Ciclev10013109m.g,
Ciclev10015691m.g, Ciclev10031551m.g, Ciclev10017827m.g, Ciclev10023175m.g, Ciclev10015229m.g, Ciclev10027794m.g, Ciclev10018914m.g, Ciclev10030710m.g, Ciclev10018829m.g, Ciclev10005607m.g, Ciclev10007739m.g, Ciclev10021877m.g, Ciclev10005946m.g, Ciclev10007545m.g, Ciclev10032943m.g, Ciclev10020402m.g, Ciclev10014023m.g, Ciclev10028521m.g, Ciclev10024663m.g, Ciclev10030460m.g, Ciclev10022626m.g, Ciclev10023363m.g, Ciclev10015986m.g, Ciclev10003650m.g, Ciclev10016772m.g,
Ciclev10026112m.g, Ciclev10028764m.g, Ciclev10009573m.g, Ciclev10014049m.g, Ciclev10017866m.g, Ciclev10026703m.g, Ciclev10004453m.g, Ciclev10022410m.g, Ciclev10027018m.g, Ciclev10028302m.g, Ciclev10007644m.g, Ciclev10031192m.g, Ciclev10010918m.g, Ciclev10014177m.g, Ciclev10033602m.g, Ciclev10029805m.g, Ciclev10015137m.g, Ciclev10010119m.g, Ciclev10006804m.g, Ciclev10001508m.g, Ciclev10022982m.g, Ciclev10028933m.g, Ciclev10006321m.g, Ciclev10002616m.g, Ciclev10008682m.g,
Ciclev10031039m.g, Ciclev10029834m.g, Ciclev10003131m.g, Ciclev10021733m.g, Ciclev10003522m.g, Ciclev10019285m.g, Ciclev10017091m.g, Ciclev10000405m.g, Ciclev10011675m.g, Ciclev10016678m.g, Ciclev10000504m.g, Ciclev10024927m.g, Ciclev10012033m.g, Ciclev10015348m.g, Ciclev10019212m.g, Ciclev10010857m.g, Ciclev10009385m.g, Ciclev10012089m.g, Ciclev10007155m.g, Ciclev10024439m.g, Ciclev10018561m.g, Ciclev10028129m.g, Ciclev10009285m.g, Ciclev10008813m.g, Ciclev10003523m.g,
Ciclev10010646m.g, Ciclev10007293m.g, Ciclev10020184m.g, Ciclev10007286m.g, Ciclev10022514m.g, Ciclev10013735m.g, Ciclev10003716m.g, Ciclev10005151m.g, Ciclev10006231m.g, Ciclev10030755m.g, Ciclev10029088m.g, Ciclev10016721m.g, Ciclev10022834m.g, Ciclev10024408m.g, Ciclev10030200m.g, Ciclev10027864m.g, Ciclev10017876m.g, Ciclev10015661m.g, Ciclev10028623m.g, Ciclev10024392m.g, Ciclev10003507m.g, Ciclev10005578m.g, Ciclev10013608m.g, Ciclev10030233m.g, Ciclev10004188m.g,
Ciclev10004441m.g, Ciclev10003319m.g, Ciclev10003797m.g, Ciclev10029273m.g, Ciclev10001225m.g, Ciclev10024265m.g, Ciclev10028184m.g, Ciclev10029400m.g, Ciclev10004556m.g, Ciclev10019874m.g, Ciclev10018041m.g, Ciclev10022339m.g, Ciclev10033714m.g, Ciclev10033869m.g, Ciclev10008817m.g, Ciclev10030232m.g, Ciclev10005096m.g, Ciclev10012511m.g, Ciclev10007312m.g, Ciclev10012358m.g, Ciclev10011766m.g, Ciclev10031051m.g, Ciclev10000277m.g, Ciclev10001213m.g, Ciclev10026925m.g,
Ciclev10031613m.g, Ciclev10031332m.g, Ciclev10004275m.g, Ciclev10030930m.g, Ciclev10027178m.g, Ciclev10000034m.g, Ciclev10006067m.g, Ciclev10024818m.g, Ciclev10030283m.g, Ciclev10029012m.g, Ciclev10005921m.g, Ciclev10025724m.g, Ciclev10024998m.g, Ciclev10016457m.g, Ciclev10027157m.g, Ciclev10001166m.g, Ciclev10024438m.g, Ciclev10002294m.g, Ciclev10025339m.g, Ciclev10028023m.g, Ciclev10026169m.g, Ciclev10024329m.g, Ciclev10007100m.g, Ciclev10002035m.g, Ciclev10010888m.g,
Ciclev10019118m.g, Ciclev10010926m.g, Ciclev10028635m.g, Ciclev10019496m.g, Ciclev10006007m.g, Ciclev10022337m.g, Ciclev10010941m.g, Ciclev10018827m.g, Ciclev10020713m.g, Ciclev10011263m.g, Ciclev10031002m.g, Ciclev10004434m.g, Ciclev10010649m.g, Ciclev10003879m.g, Ciclev10027239m.g, Ciclev10026615m.g, Ciclev10017118m.g, Ciclev10032426m.g, Ciclev10032671m.g, Ciclev10010199m.g, Ciclev10011232m.g, Ciclev10026107m.g, Ciclev10000420m.g, Ciclev10013931m.g, Ciclev10010801m.g,
Ciclev10000344m.g, Ciclev10033855m.g, Ciclev10027281m.g, Ciclev10001269m.g, Ciclev10020341m.g, Ciclev10006290m.g, Ciclev10031554m.g, Ciclev10032266m.g, Ciclev10018566m.g, Ciclev10022792m.g, Ciclev10033280m.g, Ciclev10000038m.g, Ciclev10010252m.g, Ciclev10020094m.g, Ciclev10022027m.g, Ciclev10027775m.g, Ciclev10006555m.g, Ciclev10011663m.g, Ciclev10011701m.g, Ciclev10034003m.g, Ciclev10018572m.g, Ciclev10020938m.g, Ciclev10025091m.g, Ciclev10010884m.g, Ciclev10017330m.g,
Ciclev10023402m.g, Ciclev10019764m.g, Ciclev10028375m.g, Ciclev10009554m.g, Ciclev10031854m.g, Ciclev10014162m.g, Ciclev10010976m.g, Ciclev10021027m.g, Ciclev10013434m.g, Ciclev10018804m.g, Ciclev10001722m.g, Ciclev10032940m.g, Ciclev10027433m.g, Ciclev10028089m.g, Ciclev10028303m.g, Ciclev10024822m.g, Ciclev10022528m.g, Ciclev10018355m.g, Ciclev10028988m.g, Ciclev10010629m.g, Ciclev10010943m.g, Ciclev10027117m.g, Ciclev10002417m.g, Ciclev10014287m.g, Ciclev10033150m.g,
Ciclev10030202m.g, Ciclev10020248m.g, Ciclev10015145m.g, Ciclev10025635m.g, Ciclev10024956m.g, Ciclev10030804m.g, Ciclev10023262m.g, Ciclev10032466m.g, Ciclev10032798m.g, Ciclev10026871m.g, Ciclev10029901m.g, Ciclev10020582m.g, Ciclev10026011m.g, Ciclev10007282m.g, Ciclev10004468m.g, Ciclev10022591m.g, Ciclev10029798m.g, Ciclev10003847m.g, Ciclev10021196m.g, Ciclev10017489m.g, Ciclev10010306m.g, Ciclev10002284m.g, Ciclev10023605m.g, Ciclev10013381m.g, Ciclev10000227m.g,
Ciclev10032566m.g, Ciclev10032639m.g, Ciclev10020323m.g, Ciclev10031361m.g, Ciclev10020631m.g, Ciclev10031592m.g, Ciclev10029511m.g, Ciclev10015628m.g, Ciclev10027329m.g, Ciclev10030970m.g, Ciclev10015589m.g, Ciclev10026062m.g, Ciclev10025481m.g, Ciclev10026854m.g, Ciclev10022313m.g, Ciclev10033127m.g, Ciclev10020242m.g, Ciclev10033764m.g, Ciclev10029250m.g, Ciclev10027217m.g, Ciclev10008803m.g, Ciclev10023586m.g, Ciclev10022241m.g, Ciclev10025385m.g, Ciclev10020424m.g,
Ciclev10030312m.g, Ciclev10029753m.g, Ciclev10002385m.g, Ciclev10022184m.g, Ciclev10024867m.g, Ciclev10021719m.g, Ciclev10006523m.g, Ciclev10018859m.g, Ciclev10023683m.g, Ciclev10020787m.g, Ciclev10006873m.g, Ciclev10007425m.g, Ciclev10023719m.g, Ciclev10013605m.g, Ciclev10013035m.g, Ciclev10016602m.g, Ciclev10003365m.g, Ciclev10010811m.g, Ciclev10013714m.g, Ciclev10008564m.g, Ciclev10004606m.g, Ciclev10026918m.g, Ciclev10010158m.g, Ciclev10023468m.g, Ciclev10000751m.g,
Ciclev10020157m.g, Ciclev10020308m.g, Ciclev10025355m.g, Ciclev10027737m.g, Ciclev10032228m.g, Ciclev10005441m.g, Ciclev10027406m.g, Ciclev10026292m.g, Ciclev10023611m.g, Ciclev10025985m.g, Ciclev10009512m.g, Ciclev10023222m.g, Ciclev10018756m.g, Ciclev10006545m.g, Ciclev10013178m.g, Ciclev10021954m.g, Ciclev10013461m.g, Ciclev10011368m.g, Ciclev10022968m.g, Ciclev10020187m.g, Ciclev10011653m.g, Ciclev10017066m.g, Ciclev10010955m.g, Ciclev10005655m.g, Ciclev10017128m.g,
Ciclev10018377m.g, Ciclev10021210m.g, Ciclev10009953m.g, Ciclev10025148m.g, Ciclev10028039m.g, Ciclev10006222m.g, Ciclev10025408m.g, Ciclev10031809m.g, Ciclev10020943m.g, Ciclev10000481m.g, Ciclev10006904m.g, Ciclev10002066m.g, Ciclev10031670m.g, Ciclev10002322m.g, Ciclev10001709m.g, Ciclev10033019m.g, Ciclev10025709m.g, Ciclev10001288m.g, Ciclev10020585m.g, Ciclev10010815m.g, Ciclev10022969m.g, Ciclev10019543m.g, Ciclev10004741m.g, Ciclev10027653m.g, Ciclev10018082m.g,
Ciclev10013374m.g, Ciclev10018712m.g, Ciclev10014125m.g, Ciclev10027522m.g, Ciclev10030298m.g, Ciclev10028183m.g, Ciclev10010417m.g, Ciclev10004971m.g, Ciclev10005698m.g, Ciclev10011909m.g, Ciclev10008080m.g, Ciclev10021131m.g, Ciclev10009499m.g, Ciclev10027028m.g, Ciclev10011296m.g, Ciclev10012405m.g, Ciclev10031871m.g, Ciclev10029147m.g, Ciclev10010182m.g, Ciclev10028665m.g, Ciclev10012224m.g, Ciclev10027752m.g, Ciclev10022632m.g, Ciclev10027855m.g, Ciclev10018755m.g,
Ciclev10009236m.g, Ciclev10021307m.g, Ciclev10027876m.g, Ciclev10022452m.g, Ciclev10014606m.g, Ciclev10009636m.g, Ciclev10003812m.g, Ciclev10018395m.g, Ciclev10024929m.g, Ciclev10006838m.g, Ciclev10033155m.g, Ciclev10003070m.g, Ciclev10017394m.g, Ciclev10009260m.g, Ciclev10023085m.g, Ciclev10029497m.g, Ciclev10014889m.g, Ciclev10031729m.g, Ciclev10017869m.g, Ciclev10023977m.g, Ciclev10022633m.g, Ciclev10023921m.g, Ciclev10014266m.g, Ciclev10027874m.g, Ciclev10018218m.g,
Ciclev10014009m.g, Ciclev10013791m.g, Ciclev10029235m.g, Ciclev10014599m.g, Ciclev10015042m.g, Ciclev10017642m.g, Ciclev10031130m.g, Ciclev10008690m.g, Ciclev10030969m.g, Ciclev10002080m.g, Ciclev10006554m.g, Ciclev10027164m.g, Ciclev10013480m.g, Ciclev10009451m.g, Ciclev10028418m.g, Ciclev10001088m.g, Ciclev10030666m.g, Ciclev10032346m.g, Ciclev10005207m.g, Ciclev10003581m.g, Ciclev10000939m.g, Ciclev10033183m.g, Ciclev10007171m.g, Ciclev10015235m.g, Ciclev10016857m.g,
Ciclev10017174m.g, Ciclev10019413m.g, Ciclev10032956m.g, Ciclev10019276m.g, Ciclev10013623m.g, Ciclev10029699m.g, Ciclev10009831m.g, Ciclev10015051m.g, Ciclev10004481m.g, Ciclev10028315m.g, Ciclev10024315m.g, Ciclev10023966m.g, Ciclev10014665m.g, Ciclev10018978m.g, Ciclev10033671m.g, Ciclev10000133m.g, Ciclev10020249m.g, Ciclev10027019m.g, Ciclev10016100m.g, Ciclev10005031m.g, Ciclev10006738m.g, Ciclev10019153m.g, Ciclev10014721m.g, Ciclev10021342m.g, Ciclev10014374m.g,
Ciclev10018182m.g, Ciclev10021848m.g, Ciclev10015649m.g, Ciclev10003222m.g, Ciclev10017076m.g, Ciclev10018615m.g, Ciclev10006673m.g, Ciclev10031483m.g, Ciclev10024293m.g, Ciclev10031223m.g, Ciclev10013847m.g, Ciclev10022627m.g, Ciclev10019136m.g, Ciclev10000023m.g, Ciclev10025416m.g, Ciclev10016725m.g, Ciclev10016798m.g, Ciclev10014310m.g, Ciclev10012735m.g, Ciclev10025640m.g, Ciclev10029741m.g, Ciclev10009478m.g, Ciclev10008071m.g, Ciclev10029869m.g, Ciclev10019524m.g,
Ciclev10004620m.g, Ciclev10000740m.g, Ciclev10012515m.g, Ciclev10001400m.g, Ciclev10025754m.g, Ciclev10002811m.g, Ciclev10016518m.g, Ciclev10016662m.g, Ciclev10027964m.g, Ciclev10013290m.g, Ciclev10003900m.g, Ciclev10015330m.g, Ciclev10003057m.g, Ciclev10027130m.g, Ciclev10015763m.g, Ciclev10022105m.g, Ciclev10011230m.g, Ciclev10015219m.g, Ciclev10024733m.g, Ciclev10023243m.g, Ciclev10028655m.g, Ciclev10024204m.g, Ciclev10029577m.g, Ciclev10000108m.g, Ciclev10031638m.g,
Ciclev10010591m.g, Ciclev10012920m.g, Ciclev10014774m.g, Ciclev10017883m.g, Ciclev10002919m.g, Ciclev10028762m.g, Ciclev10025899m.g, Ciclev10020746m.g, Ciclev10030456m.g, Ciclev10013704m.g, Ciclev10009301m.g, Ciclev10014575m.g, Ciclev10016099m.g, Ciclev10026225m.g, Ciclev10004996m.g, Ciclev10008533m.g, Ciclev10025402m.g, Ciclev10024565m.g, Ciclev10027772m.g, Ciclev10013414m.g, Ciclev10030349m.g, Ciclev10019800m.g, Ciclev10003306m.g, Ciclev10022555m.g, Ciclev10000756m.g,
Ciclev10000162m.g, Ciclev10000482m.g, Ciclev10007374m.g, Ciclev10033512m.g, Ciclev10000052m.g, Ciclev10009425m.g, Ciclev10004843m.g, Ciclev10027125m.g, Ciclev10019144m.g, Ciclev10029019m.g, Ciclev10004696m.g, Ciclev10023156m.g, Ciclev10003382m.g, Ciclev10000328m.g, Ciclev10030616m.g, Ciclev10033444m.g, Ciclev10012055m.g, Ciclev10030314m.g, Ciclev10016755m.g, Ciclev10026366m.g, Ciclev10025446m.g, Ciclev10028139m.g, Ciclev10022288m.g, Ciclev10002003m.g, Ciclev10018066m.g,
Ciclev10018260m.g, Ciclev10017695m.g, Ciclev10022495m.g, Ciclev10032098m.g, Ciclev10025535m.g, Ciclev10017670m.g, Ciclev10027952m.g, Ciclev10023806m.g, Ciclev10012137m.g, Ciclev10027549m.g, Ciclev10006632m.g, Ciclev10015851m.g, Ciclev10016320m.g, Ciclev10014715m.g, Ciclev10003566m.g, Ciclev10008999m.g, Ciclev10007311m.g, Ciclev10002484m.g, Ciclev10033636m.g, Ciclev10031731m.g, Ciclev10007327m.g, Ciclev10023845m.g, Ciclev10020918m.g, Ciclev10031053m.g, Ciclev10023630m.g,
Ciclev10011453m.g, Ciclev10007592m.g, Ciclev10009607m.g, Ciclev10028909m.g, Ciclev10023203m.g, Ciclev10000236m.g, Ciclev10003377m.g, Ciclev10004970m.g, Ciclev10021320m.g, Ciclev10027469m.g, Ciclev10028422m.g, Ciclev10010112m.g, Ciclev10028175m.g, Ciclev10007669m.g, Ciclev10002351m.g, Ciclev10009464m.g, Ciclev10018730m.g, Ciclev10006395m.g, Ciclev10003612m.g, Ciclev10031644m.g, Ciclev10030573m.g, Ciclev10022525m.g, Ciclev10003896m.g, Ciclev10025507m.g, Ciclev10030768m.g,
Ciclev10005170m.g, Ciclev10024012m.g, Ciclev10020107m.g, Ciclev10028725m.g, Ciclev10027670m.g, Ciclev10009324m.g, Ciclev10016018m.g, Ciclev10033003m.g, Ciclev10010922m.g, Ciclev10017650m.g, Ciclev10013373m.g, Ciclev10005464m.g, Ciclev10031414m.g, Ciclev10003628m.g, Ciclev10018136m.g, Ciclev10002870m.g, Ciclev10030753m.g, Ciclev10019203m.g, Ciclev10003695m.g, Ciclev10033269m.g, Ciclev10019814m.g, Ciclev10026989m.g, Ciclev10015047m.g, Ciclev10010484m.g, Ciclev10001255m.g,
Ciclev10014169m.g, Ciclev10015133m.g, Ciclev10002965m.g, Ciclev10018369m.g, Ciclev10024057m.g, Ciclev10029109m.g, Ciclev10031453m.g, Ciclev10018670m.g, Ciclev10031012m.g, Ciclev10008925m.g, Ciclev10025777m.g, Ciclev10018904m.g, Ciclev10005884m.g, Ciclev10033326m.g, Ciclev10031073m.g, Ciclev10006741m.g, Ciclev10015147m.g, Ciclev10004742m.g, Ciclev10033467m.g, Ciclev10007219m.g, Ciclev10010381m.g, Ciclev10027420m.g, Ciclev10009123m.g, Ciclev10026946m.g, Ciclev10023674m.g,
Ciclev10002205m.g, Ciclev10026360m.g, Ciclev10025676m.g, Ciclev10029300m.g, Ciclev10018213m.g, Ciclev10019355m.g, Ciclev10000617m.g, Ciclev10006184m.g, Ciclev10029309m.g, Ciclev10007965m.g, Ciclev10031571m.g, Ciclev10020140m.g, Ciclev10014928m.g, Ciclev10003756m.g, Ciclev10021331m.g, Ciclev10025820m.g, Ciclev10004506m.g, Ciclev10029271m.g, Ciclev10014880m.g, Ciclev10010079m.g, Ciclev10026377m.g, Ciclev10027379m.g, Ciclev10032039m.g, Ciclev10000735m.g, Ciclev10006654m.g,
Ciclev10018157m.g, Ciclev10009281m.g, Ciclev10020092m.g, Ciclev10024907m.g, Ciclev10007975m.g, Ciclev10013996m.g, Ciclev10019565m.g, Ciclev10031306m.g, Ciclev10033379m.g, Ciclev10003407m.g, Ciclev10003653m.g, Ciclev10026905m.g, Ciclev10017364m.g, Ciclev10004147m.g, Ciclev10014969m.g, Ciclev10019421m.g, Ciclev10025382m.g, Ciclev10008501m.g, Ciclev10033415m.g, Ciclev10032093m.g, Ciclev10026130m.g, Ciclev10018733m.g, Ciclev10020066m.g, Ciclev10021747m.g, Ciclev10001251m.g,
Ciclev10017808m.g, Ciclev10034009m.g, Ciclev10004179m.g, Ciclev10019005m.g, Ciclev10010364m.g, Ciclev10010838m.g, Ciclev10010123m.g, Ciclev10029476m.g, Ciclev10005563m.g, Ciclev10003277m.g, Ciclev10004260m.g, Ciclev10027981m.g, Ciclev10010094m.g, Ciclev10000081m.g, Ciclev10003318m.g, Ciclev10023787m.g, Ciclev10003517m.g, Ciclev10001453m.g, Ciclev10021823m.g, Ciclev10031363m.g, Ciclev10033111m.g, Ciclev10011220m.g, Ciclev10005869m.g, Ciclev10028755m.g, Ciclev10021651m.g,
Ciclev10019211m.g, Ciclev10002265m.g, Ciclev10003606m.g, Ciclev10013205m.g, Ciclev10014571m.g, Ciclev10026234m.g, Ciclev10000539m.g, Ciclev10011748m.g, Ciclev10011689m.g, Ciclev10009088m.g, Ciclev10033594m.g, Ciclev10010580m.g, Ciclev10005160m.g, Ciclev10014165m.g, Ciclev10014949m.g, Ciclev10006220m.g, Ciclev10008315m.g, Ciclev10025070m.g, Ciclev10014700m.g, Ciclev10032240m.g, Ciclev10011130m.g, Ciclev10017506m.g, Ciclev10009422m.g, Ciclev10006751m.g, Ciclev10006151m.g,
Ciclev10004916m.g, Ciclev10023799m.g, Ciclev10022085m.g, Ciclev10020804m.g, Ciclev10010118m.g, Ciclev10002897m.g, Ciclev10006672m.g, Ciclev10002550m.g, Ciclev10010268m.g, Ciclev10028614m.g, Ciclev10004380m.g, Ciclev10005012m.g, Ciclev10021891m.g, Ciclev10016641m.g, Ciclev10004423m.g, Ciclev10032069m.g, Ciclev10013387m.g, Ciclev10005379m.g, Ciclev10016427m.g, Ciclev10016481m.g, Ciclev10008637m.g, Ciclev10002424m.g, Ciclev10007869m.g, Ciclev10019845m.g, Ciclev10015827m.g,
Ciclev10004328m.g, Ciclev10022255m.g, Ciclev10026891m.g, Ciclev10003102m.g, Ciclev10007191m.g, Ciclev10001274m.g, Ciclev10002928m.g, Ciclev10003938m.g, Ciclev10015548m.g, Ciclev10020460m.g, Ciclev10018049m.g, Ciclev10032700m.g, Ciclev10016637m.g, Ciclev10027871m.g, Ciclev10004942m.g, Ciclev10004756m.g, Ciclev10006154m.g, Ciclev10025374m.g, Ciclev10027387m.g, Ciclev10030304m.g, Ciclev10016204m.g, Ciclev10025112m.g, Ciclev10006296m.g, Ciclev10017357m.g, Ciclev10031228m.g,
Ciclev10011953m.g, Ciclev10014091m.g, Ciclev10003482m.g, Ciclev10028368m.g, Ciclev10022529m.g, Ciclev10004987m.g, Ciclev10007389m.g, Ciclev10021302m.g, Ciclev10030749m.g, Ciclev10026132m.g, Ciclev10028100m.g, Ciclev10020324m.g, Ciclev10022740m.g, Ciclev10011621m.g, Ciclev10023462m.g, Ciclev10022517m.g, Ciclev10027973m.g, Ciclev10031203m.g, Ciclev10006264m.g, Ciclev10014748m.g, Ciclev10007876m.g, Ciclev10028081m.g, Ciclev10011657m.g, Ciclev10010867m.g, Ciclev10015451m.g,
Ciclev10005040m.g, Ciclev10004692m.g, Ciclev10018142m.g, Ciclev10006717m.g, Ciclev10010969m.g, Ciclev10001032m.g, Ciclev10013448m.g, Ciclev10027685m.g, Ciclev10033959m.g, Ciclev10033022m.g, Ciclev10008310m.g, Ciclev10027716m.g, Ciclev10000430m.g, Ciclev10028852m.g, Ciclev10006256m.g, Ciclev10033924m.g, Ciclev10018117m.g, Ciclev10018651m.g, Ciclev10007621m.g, Ciclev10021171m.g, Ciclev10008758m.g, Ciclev10001249m.g, Ciclev10028757m.g, Ciclev10031509m.g, Ciclev10022855m.g,
Ciclev10010122m.g, Ciclev10007444m.g, Ciclev10007746m.g, Ciclev10015122m.g, Ciclev10014062m.g, Ciclev10016452m.g, Ciclev10017101m.g, Ciclev10007586m.g, Ciclev10020798m.g, Ciclev10014584m.g, Ciclev10014997m.g, Ciclev10004012m.g, Ciclev10003111m.g, Ciclev10020816m.g, Ciclev10012153m.g, Ciclev10008808m.g, Ciclev10007749m.g, Ciclev10000603m.g, Ciclev10031705m.g, Ciclev10033202m.g, Ciclev10000290m.g, Ciclev10001849m.g, Ciclev10001620m.g, Ciclev10011000m.g, Ciclev10017640m.g

Regulon: Ciclev10013851m.g targets
